MapMan bin: Coenzyme metabolism > prenylquinone biosynthesis > plastoquinone biosynthesis > MSBQ-methyltransferase (APG1)
Species: Dioscorea dumetorum
Database: MapMan bin assignment (PLAZA 5.0)
Identifier: 7.8.4.2
Parent bin: Coenzyme metabolism > prenylquinone biosynthesis > plastoquinone biosynthesis

Genes assigned to this bin (2):
- DDU390G0021
- DDU693G0248
